One subsystem of EMBL GEMs Polynucleobacter duraquae MWH MoK4, a genome-scale metabolic model of Polynucleobacter duraquae MWH MoK4: 41 reactions and 34 genes.
The model file names no subsystems; reactions are grouped by the subsystem or pathway that their identifiers have in BiGG, VMH, KEGG or MetaCyc, so a group may be only a fragment of its pathway.

1. Arabinose-5-phosphate isomerase, EC 5.3.1.13
   D-Ribulose 5-phosphate <=> D-Arabinose 5-phosphate  (cytosol)
   Genes: WP_046330873.1

2. Acetate-CoA ligase (ADP-forming), EC 6.2.1.13
   ATP + CoA + Propionate (n-C3:0) => ADP + Phosphate + Propanoyl-CoA  (cytosol)
   Genes: WP_046329968.1

3. Pyruvate synthase
   2-Oxobutanoate + CoA + Ferredoxin (oxidized form 4:2) <=> CO2 + H+ + Propanoyl-CoA + Ferredoxin (reduced form 4:2)  (cytosol)

4. N-acetylmuramate 6-phosphate hydrolase, EC 4.2.1.126
   N-acetylmuramate 6-phosphate + H2O => N-Acetyl-D-glucosamine 6-phosphate + D-Lactate  (cytosol)

5. N-acetylmannosamine 6-phosphate epimerase, EC 5.1.3.9
   N-Acetyl-D-mannosamine 6-phosphate <=> N-Acetyl-D-glucosamine 6-phosphate  (cytosol)

6. Alcohol dehydrogenase (glycerol), EC 1.1.1.72
   D-Glyceraldehyde + H+ + NADH <=> Glycerol + NAD+  (cytosol)
   Genes: WP_046330695.1

7. Alcohol dehydrogenase (butanol), EC 1.1.1, 1.1.1.-
   NAD+ + Butanol <=> Butanal + H+ + NADH  (cytosol)
   Genes: WP_046330695.1

8. Aldehyde dehydrogenase (acetaldehyde, NAD), EC 1.2.1.5
   Acetaldehyde + H2O + NAD+ => Acetate + 2 H+ + NADH  (cytosol)
   Genes: WP_046329785.1

9. Altronate hydrolase, EC 4.2.1.7
   D-Altronate => 2-Dehydro-3-deoxy-D-gluconate + H2O  (cytosol)
   Genes: WP_046329837.1 or WP_046330491.1

10. N-acetyl-D-mannosamine kinase, EC 2.7.1.60
   N-Acetyl-D-mannosamine + ATP => N-Acetyl-D-mannosamine 6-phosphate + ADP + H+  (cytosol)
   Genes: WP_046330880.1

11. 3,5-cyclic-nucleotide phosphodiesterase
   H2O + Cyclic diguanosine monophosphate => H+ + 5-Phosphoguanylyl(3->5)guanosine  (cytosol)
   Genes: WP_046329659.1 or WP_046329805.1 or WP_046331007.1 or WP_052728828.1

12. Glycerol-3-phosphate dehydrogenase (NADP), EC 1.1.1.94
   Glycerol 3-phosphate + NADP+ <=> Dihydroxyacetone phosphate + H+ + NADPH  (cytosol)
   Genes: WP_046330905.1

13. Alkaline phosphatase, EC 3.1.3.2
   Dihydroxyacetone phosphate + H2O => Dihydroxyacetone + Phosphate  (cytosol)
   Genes: WP_082091890.1

14. Galactarate dehydratase, EC 4.2.1.42
   D-Galactarate => 5-Dehydro-4-deoxy-D-glucarate + H2O  (cytosol)
   Genes: WP_046329837.1

15. 5-dehydro-4-deoxyglucarate aldolase, EC 4.1.2.20
   5-Dehydro-4-deoxy-D-glucarate => 2-Hydroxy-3-oxopropanoate + Pyruvate  (cytosol)

16. Hydroxypyruvate isomerase, EC 5.3.1.22
   Hydroxypyruvate <=> 2-Hydroxy-3-oxopropanoate  (cytosol)
   Genes: WP_046330183.1

17. Tartronate semialdehyde reductase, EC 1.1.1.60
   2-Hydroxy-3-oxopropanoate + H+ + NADH <=> (R)-Glycerate + NAD+  (cytosol)
   Genes: WP_046330036.1 or WP_046330184.1

18. Glucuronate isomerase (D-galacturonate), EC 5.3.1.12
   D-Galacturonate <=> D-Tagaturonate  (cytosol)

19. Tagaturonate reductase, EC 1.1.1.58
   D-Altronate + NAD+ <=> H+ + NADH + D-Tagaturonate  (cytosol)

20. 3-hydroxyadipyl-CoA dehydrogenase (NAD+), EC 1.1.1.35
   (3S)-3-Hydroxyadipyl-CoA + NAD+ <=> H+ + NADH + 3-Oxoadipyl-CoA  (cytosol)
   Genes: WP_046329838.1

21. Hexokinase (D-mannose:ATP), EC 2.7.1.7
   ATP + D-Mannose => ADP + H+ + D-Mannose 6-phosphate  (cytosol)

22. Phosphomannomutase, EC 5.4.2.8
   D-Mannose 1-phosphate <=> D-Mannose 6-phosphate  (cytosol)
   Genes: WP_046329908.1

23. Hydroxypyruvate reductase (NADH), EC 1.1.1.81
   H+ + Hydroxypyruvate + NADH => (R)-Glycerate + NAD+  (cytosol)
   Genes: WP_046330574.1 or WP_052728807.1

24. Hydroxypyruvate reductase (NADPH), EC 1.1.1.81
   H+ + Hydroxypyruvate + NADPH => (R)-Glycerate + NADP+  (cytosol)
   Genes: WP_046330574.1

25. Ketoinositol reductase
   Myo-Inositol + NADP+ <=> H+ + NADPH + 2-Inosose  (cytosol)

26. Lacaldehyde reductase (S-propane-1,2-diol forming), EC 1.1.1.77
   H+ + L-Lactaldehyde + NADH <=> (S)-Propane-1,2-diol + NAD+  (cytosol)
   Genes: WP_046329785.1 or WP_046330695.1

27. Malate decarboxylating oxidoreductase (decarboxylating), EC 1.1.1.83
   D-Malate + NAD+ => CO2 + NADH + Pyruvate  (cytosol)
   Genes: WP_046330318.1

28. 2-methylcitrate dehydratase, EC 4.2.1.79
   2-Methylcitrate => Cis-2-Methylaconitate + H2O  (cytosol)

29. 2-methylisocitrate dehydratase, EC 4.2.1.99
   Cis-2-Methylaconitate + H2O <=> Methylisocitrate  (cytosol)
   Genes: WP_046330174.1

30. Methylmalonyl-CoA mutase
   Succinyl-CoA => (S)-Methylmalonyl-CoA  (cytosol)
   Genes: WP_046331177.1

31. Methylmalonyl-CoA decarboxylase, EC 4.1.1.9
   H+ + (S)-Methylmalonyl-CoA => CO2 + Propanoyl-CoA  (cytosol)

32. Methylmalonyl-CoA epimerase, EC 5.1.99.1
   (R)-Methylmalonyl-CoA <=> (S)-Methylmalonyl-CoA  (cytosol)

33. Methylmalonyl-CoA mutase, EC 5.4.99.2
   Succinyl-CoA => (R)-Methylmalonyl-CoA  (cytosol)
   Genes: WP_046331177.1

34. Phosphoglycolate phosphatase, EC 3.1.3.18
   2-Phosphoglycolate + H2O => Glycolate + Phosphate  (cytosol)
   Genes: WP_046330569.1 or WP_046330619.1

35. Glycolate oxidase
   Glycolate + Ubiquinone-8 => Glyoxylate + Ubiquinol-8  (cytosol)
   Genes: (WP_046330765.1 and WP_046331284.1) or (WP_046330765.1 and WP_046330766.1 and WP_046331284.1)

36. Glycolate oxidase
   Glycolate + Menaquinone 8 => Glyoxylate + Menaquinol 8  (cytosol)
   Genes: (WP_046330765.1 and WP_046331284.1) or (WP_046330765.1 and WP_046330766.1 and WP_046331284.1)

37. Glycolate oxidase
   2-Demethylmenaquinone 8 + Glycolate => 2-Demethylmenaquinol 8 + Glyoxylate  (cytosol)
   Genes: (WP_046330765.1 and WP_046331284.1) or (WP_046330765.1 and WP_046330766.1 and WP_046331284.1)

38. Phosphoglucomutase, EC 5.4.2.5
   D-Glucose 1-phosphate <=> D-Glucose 6-phosphate  (cytosol)

39. UDPglucose 4-epimerase, EC 5.1.3.2
   UDPglucose <=> UDPgalactose  (cytosol)
   Genes: WP_046329532.1 or WP_052728696.1 or WP_052728761.1 or WP_082091867.1

40. Formyl-CoA Transferase, EC 2.8.3.16
   Formyl-CoA + Oxalate <=> Formate + Oxalyl-CoA  (cytosol)
   Genes: WP_046329772.1

41. Oxalyl-CoA decarboxylase, EC 4.1.1.8
   H+ + Oxalyl-CoA => CO2 + Formyl-CoA  (cytosol)
   Genes: WP_046329771.1

Subsystem: Alternate Carbon Metabolism